Organism: Frateuria terrea. Proteins placed by automatic annotation (unreviewed entries).

Sub-pathway: AMP from ADP
Step 1 of 1: adenylate kinase (EC 2.7.4.3). Genes: adk (SAMN04487997_2583, A0A1H6WU23)
  AMP + ATP = 2 ADP [RHEA:12973]

Sub-pathway: AMP from adenine
Step 1 of 1: adenine phosphoribosyltransferase (EC 2.4.2.7). Genes: apt (SAMN04487997_3303, A0A1H6YY53)
  AMP + diphosphate = 5-phospho-alpha-D-ribose 1-diphosphate + adenine [RHEA:16609]

Pathway: AMP biosynthesis via salvage pathway (purine metabolism) in Frateuria terrea.
